A KEGG organism pathway
Organism: Polyodon spathula (Mississippi paddlefish) (Eukaryotes > Animals > Fishes > other Actinopterygii)
Derived from the reference map by orthology, which does not show that the pathway is active here.

[Reactions]
- Thiamin monophosphate => Thiamine. Thiamin monophosphate + H2O <=> Thiamine + Orthophosphate (R02135, EC 3.1.3.1, 3.1.3.2). Catalysed by alkaline phosphatase: 121322727, 121326471, 121326845, alp3 (121326855), 121329197, 121329258; low molecular weight phosphotyrosine protein phosphatase: acp1 (121317048).
- Thiamine => Thiamin diphosphate. ATP + Thiamine <=> AMP + Thiamin diphosphate (R00619, EC 2.7.6.2). Catalysed by thiamine pyrophosphokinase: 121314248.
- Thiamin diphosphate => Thiamin monophosphate. Thiamin diphosphate + H2O <=> Thiamin monophosphate + Orthophosphate (R00615, EC 3.6.1.15). Catalysed by nucleoside-triphosphatase: ntpcr (121316066).
- Thiamin triphosphate => Thiamin diphosphate. Thiamin triphosphate + H2O <=> Thiamin diphosphate + Orthophosphate (R00618, EC 3.6.1.28). Catalysed by thiamine-triphosphatase: thtpa (121305166).
- Thiamin diphosphate => Thiamin triphosphate. Thiamin diphosphate + ADP <=> Thiamin triphosphate + AMP (R11319, EC 2.7.4.3). Catalysed by adenylate kinase: ak2 (121303352), 121303531, 121303621, ak8 (121309704), 121324404, 121326556, 121327392, 121330211, 121330462, 121331074.
- [Enzyme]-cysteine + L-Cysteine => [Enzyme]-S-sulfanylcysteine. [Enzyme]-cysteine + L-Cysteine <=> [Enzyme]-S-sulfanylcysteine + L-Alanine (R07460, EC 2.8.1.7). Catalysed by cysteine desulfurase: nfs1 (121307860).

Name of this pathway: Thiamine metabolism - Polyodon spathula (Mississippi paddlefish)
KEGG pathway pspa00730
Class: Metabolism > Metabolism of cofactors and vitamins
